One subsystem of 280871.6 (emmamglass/ProbioticsAndWomensHealth), a genome-scale metabolic model of Mycolicibacterium llatzerense: 68 reactions and 68 genes.
The model file names no subsystems; reactions are grouped by the subsystem or pathway that their identifiers have in BiGG, VMH, KEGG or MetaCyc, so a group may be only a fragment of its pathway.
Gene identifiers with a prefix, such as mms:mma_2462, appear to be sequence matches in KEGG and can belong to other species.

reaction | equation | compartment | EC | gene rule | PMID
3-Hydroxypropionate:Nadp+ Oxidoreductase | Hydracrylic acid + NADP ⇌ 3-Oxopropanoate + NADPH + H+ | cytosol | 1.1.1.-, 1.1.1.298 | mms:mma_2462 or bfg:BF638R_1671 or amd:AMED_6901 or emar:D1013_00140 or tum:CBW65_02140 or hqi:H9L05_18925 or pspi:PS2015_1323 or gba:J421_2815 | -
ATP:UDP phosphotransferase | UDP + ATP ⇌ UTP + ADP | cytosol | 2.7.4.6 | myv:G155_19610 | -
UTP:cytidine 5'-phosphotransferase | UTP + Cytidine ⇌ UDP + CMP + H+ | cytosol | 2.7.1.48 | ams:AMIS_28770 or dva:DAD186_15460 | -
UTP:uridine 5'-phosphotransferase | UTP + Uridine ⇌ UDP + H+ + UMP | cytosol | 2.7.1.48 | ams:AMIS_28770 or dva:DAD186_15460 | -
ITP:uridine 5'-phosphotransferase | Uridine + ITP ⇌ UMP + H+ + IDP | cytosol | 2.7.1.48 | ams:AMIS_28770 or dva:DAD186_15460 | -
ITP:cytidine 5'-phosphotransferase | ITP + Cytidine ⇌ CMP + H+ + IDP | cytosol | 2.7.1.48 | ams:AMIS_28770 or dva:DAD186_15460 | -
dUTP:uridine 5'-phosphotransferase | Uridine + dUTP ⇌ H+ + UMP + dUDP | cytosol | 2.7.1.48 | ams:AMIS_28770 or dva:DAD186_15460 | -
dGTP:uridine 5'-phosphotransferase | dGTP + Uridine ⇌ H+ + UMP + dGDP | cytosol | 2.7.1.48 | ams:AMIS_28770 or dva:DAD186_15460 | -
GTP:uridine 5'-phosphotransferase | GTP + Uridine ⇌ GDP + H+ + UMP | cytosol | 2.7.1.48 | ams:AMIS_28770 or dva:DAD186_15460 | -
dCTP:uridine 5'-phosphotransferase | Uridine + dCTP ⇌ H+ + UMP + dCDP | cytosol | 2.7.1.48 | ams:AMIS_28770 or dva:DAD186_15460 | -
dTTP:uridine 5'-phosphotransferase | Uridine + TTP ⇌ H+ + UMP + dTDP | cytosol | 2.7.1.48 | ams:AMIS_28770 or dva:DAD186_15460 | -
ATP:uridine 5'-phosphotransferase | ATP + Uridine ⇌ ADP + H+ + UMP | cytosol | 2.7.1.48 | ams:AMIS_28770 or dva:DAD186_15460 | -
dATP:uridine 5'-phosphotransferase | dATP + Uridine ⇌ H+ + UMP + dADP | cytosol | 2.7.1.48 | ams:AMIS_28770 or dva:DAD186_15460 | -
Ump Kinase | ATP + H+ + UMP ⇌ ADP + UDP | cytosol | 2.7.4.14, 2.7.4.22, 2.7.4.4 | mgro:FZ046_19485 or myn:MyAD_11025 | -
Rxnqt-4150 | H2O + UMP → Phosphate + Uridine | cytosol | 3.1.3.5 | ibu:IB211_02952c or cfi:Celf_1653 or bana:BARAN1_0251 | -
Cytidine Deaminase | H2O + H+ + Cytidine ⇌ NH3 + Uridine | cytosol | 3.5.4.5 | myv:G155_08800 or dau:Daud_2046 | -
Uridine:Phosphate Alpha-D-Ribosyltransferase | Phosphate + Uridine ⇌ Uracil + Ribose 1-phosphate | cytosol | 2.4.2.2, 2.4.2.3 | myn:MyAD_05910 | -
deoxyuridine:orthophosphate 2-deoxy-D-ribosyltransferase | Deoxyuridine + Phosphate ⇌ Uracil + deoxyribose-1-phosphate | cytosol | 2.4.2.1, 2.4.2.23, 2.4.2.3 | mdx:BTO20_26925 or mauu:NCTC10437_01313 | -
UMP diphosphorylase | Uracil + PRPP → PPi + H+ + UMP | cytosol | 2.4.2.9 | mdx:BTO20_16460 or myn:MyAD_12690 or msa:Mycsm_01278 | -
Uracil,Fmnh2:Oxygen Oxidoreductase (Uracil Hydroxylating, Ring-Opening) | O2 + Uracil + FMNH2 → (2Z)-3-(carbamoylamino)prop-2-eneperoxoic acid + FMN | cytosol | 1.14.99.46 | salc:C2138_11300 or kin:AB182_16015 | -
(Z)-3-ureidoacrylate-peracid amidohydrolase | (2Z)-3-(carbamoylamino)prop-2-eneperoxoic acid + H2O ⇌ (2Z)-3-aminoprop-2-eneperoxoic acid + Carbamate + H+ | cytosol | 3.5.1.-, 3.5.1.110 | sen:SACE_1113 or mop:Mesop_5962 | -
Thymidine:Phosphate Deoxy-Alpha-D-Ribosyltransferase | Thymidine + Phosphate ⇌ deoxyribose-1-phosphate + Thymine | cytosol | 2.4.2.2, 2.4.2.4 | mdx:BTO20_26925 or myn:MyAD_05910 | -
5-Methylcytosine aminohydrolase | 5-Methylcytosine + H2O + H+ ⇌ Thymine + NH3 | cytosol | 3.5.4.1 | sfa:Sfla_2548 or mdx:BTO20_11690 | -
Cytidine:orthophosphate alpha-D-ribosyltransferase | Cytosine + Ribose 1-phosphate → Phosphate + Cytidine | cytosol | 2.4.2.2 | myn:MyAD_05910 | -
dCTP:cytidine 5'-phosphotransferase | Cytidine + dCTP ⇌ CMP + H+ + dCDP | cytosol | 2.7.1.48 | ams:AMIS_28770 or dva:DAD186_15460 | -
Dcdp Phosphotransferase | dCDP + ATP ⇌ dCTP + ADP | cytosol | 2.7.4.6 | myv:G155_19610 | -
Dctp Deaminase | H2O + H+ + dCTP ⇌ NH3 + dUTP | cytosol | 3.5.4.13 | mhib:MHIB_38440 | -
Dudp Phosphotransferase | dUDP + ATP ⇌ dUTP + ADP | cytosol | 2.7.4.6 | myv:G155_19610 | -
dUTP:cytidine 5'-phosphotransferase | dUTP + Cytidine ⇌ CMP + H+ + dUDP | cytosol | 2.7.1.48 | ams:AMIS_28770 or dva:DAD186_15460 | -
2'-Deoxyuridine 5'-diphosphate:oxidized-thioredoxin | UDP + trdrd ⇌ H2O + dUDP + trdox | cytosol | 1.17.4.1 | pzi:CWO85_01355 or kbs:EPA93_32370 or mdx:BTO20_23915 or mkr:MKOR_38700 or mfj:MFLOJ_18070 | -
ATP:dUMP phosphotransferase | ATP + H+ + dUMP ⇌ ADP + dUDP | cytosol | 2.7.4.4, 2.7.4.9 | mter:4434518_02974 or sro:Sros_9221 or noa:BKM31_46840 | -
Thioredoxin Reductase (Nadph) | trdox + NADPH + H+ ⇌ trdrd + NADP | cytosol | 1.6.4.5, 1.8.1.9 | cceu:CBR64_10230 or tmar:MARIT_0467 or mgo:AFA91_06725 or mauu:NCTC10437_03774 or plp:Ple7327_1903 or myn:MyAD_13165 or kol:Kole_0306 or mdu:MDUV_44170 or mft:XA26_15200 or nad:NCTC11293_04798 or mgro:FZ046_18450 | -
2'-Deoxycytidine diphosphate:oxidized-thioredoxin 2'-oxidoreductase | CDP + trdrd ⇌ H2O + dCDP + trdox | cytosol | 1.17.4.1 | pzi:CWO85_01355 or kbs:EPA93_32370 or mdx:BTO20_23915 or mkr:MKOR_38700 or mfj:MFLOJ_18070 | -
Cytidylate Kinase | dCMP + ATP + H+ ⇌ ADP + dCDP | cytosol | 2.7.4.14, 2.7.4.25 | mgro:FZ046_19485 | -
Dutp Pyrophosphatase | H2O + dUTP → dUMP + PPi + 2 H+ | cytosol | 3.6.1.19, 3.6.1.23 | gct:GC56T3_0826 or myv:G155_21110 or msm:MSMEG_5422 or myn:MyAD_11870 | -
5'-Nucleotidase (Dump) | H2O + dUMP → Phosphate + Deoxyuridine | cytosol | 3.1.3.5 | ibu:IB211_02952c or cfi:Celf_1653 or bana:BARAN1_0251 | -
Deoxycytidine aminohydrolase | Deoxycytidine + H2O + H+ ⇌ NH3 + Deoxyuridine | cytosol | 3.5.4.14, 3.5.4.5 | myv:G155_08800 or dau:Daud_2046 | -
5,10-Methylenetetrahydrofolate:dUMP C-methyltransferase | 5-10-Methylenetetrahydrofolate + dUMP → dTMP + Dihydrofolate | cytosol | 2.1.1.45 | msm:MSMEG_2670 | -
Thymidylate Kinase | dTMP + ATP + H+ ⇌ ADP + dTDP | cytosol | 2.7.4.12, 2.7.4.13, 2.7.4.9 | mter:4434518_02974 or sro:Sros_9221 or noa:BKM31_46840 | -
Dtdp Phosphotransferase | dTDP + ATP ⇌ TTP + ADP | cytosol | 2.7.4.6 | myv:G155_19610 | -
dTTP:cytidine 5'-phosphotransferase | TTP + Cytidine ⇌ CMP + H+ + dTDP | cytosol | 2.7.1.48 | ams:AMIS_28770 or dva:DAD186_15460 | -
5'-nucleotidase (dTMP) | H2O + dTMP → Phosphate + Thymidine | cytosol | 3.1.3.35, 3.1.3.5 | ibu:IB211_02952c or cfi:Celf_1653 or bana:BARAN1_0251 | -
dGTP:cytidine 5'-phosphotransferase | dGTP + Cytidine ⇌ CMP + H+ + dGDP | cytosol | 2.7.1.48 | ams:AMIS_28770 or dva:DAD186_15460 | -
ATP:cytidine 5'-phosphotransferase | ATP + Cytidine ⇌ ADP + CMP + H+ | cytosol | 2.7.1.-, 2.7.1.213, 2.7.1.48 | ams:AMIS_28770 or dva:DAD186_15460 | -
GTP:cytidine 5'-phosphotransferase | GTP + Cytidine ⇌ GDP + CMP + H+ | cytosol | 2.7.1.-, 2.7.1.48 | ams:AMIS_28770 or dva:DAD186_15460 | -
dATP:cytidine 5'-phosphotransferase | dATP + Cytidine ⇌ CMP + H+ + dADP | cytosol | 2.7.1.48 | ams:AMIS_28770 or dva:DAD186_15460 | -
CTP synthase | H2O + ATP + L-Glutamine + UTP → ADP + Phosphate + L-Glutamate + CTP + 2 H+ | cytosol | 6.3.4.2 | mgo:AFA91_21235 or hhm:BN341_18130 | -
ATP:CDP phosphotransferase | CDP + ATP ⇌ CTP + ADP | cytosol | 2.7.4.6 | myv:G155_19610 | -
CTP aminohydrolase | H2O + CTP + H+ ⇌ NH3 + UTP | cytosol | 3.5.4.13 | mhib:MHIB_38440 | -
Utp:Ammonia Ligase (Adp-Forming) | ATP + NH3 + UTP → ADP + Phosphate + CTP + 2 H+ | cytosol | 6.3.4.2 | mgo:AFA91_21235 or hhm:BN341_18130 | -
Atp:2'-Deoxy-5-Hydroxymethylcytidine-5'-Diphosphate Phosphotransferase | 2'-Deoxy-5-hydroxymethylcytidine-5'-diphosphate + ATP ⇌ 2'-Deoxy-5-hydroxymethylcytidine-5'-triphosphate + ADP | cytosol | 2.7.4.6 | myv:G155_19610 | -
Ureidoacrylate Amidohydrolase | (2Z)-3-(carbamoylamino)prop-2-enoate + H2O → (2Z)-3-aminoprop-2-enoate + H+ + Carbamate | cytosol | 3.5.1.110 | sen:SACE_1113 or mop:Mesop_5962 | -
Cytidylate Kinase | ATP + CMP + H+ ⇌ ADP + CDP | cytosol | 2.7.4.14, 2.7.4.25 | mgro:FZ046_19485 | -
Cytidine-5'-Monophosphate Phosphoribohydrolase | H2O + CMP ⇌ Cytosine + alpha-D-Ribose 5-phosphate | cytosol | 3.2.2.10 | xho:A9255_18195 | -
Cytosine aminohydrolase | H2O + H+ + Cytosine → NH3 + Uracil | cytosol | 3.5.4.1 | sfa:Sfla_2548 or mdx:BTO20_11690 | -
CARBPSYN-RXN | H2O + 2 ATP + L-Glutamine + H2CO3 → Carbamoylphosphate + 2 ADP + Phosphate + L-Glutamate + 2 H+ | cytosol | 6.3.5.5 | haxi:HAALTHF_04080n or myv:G155_13870 or myn:MyAD_12715 | -
ASPCARBTRANS-RXN | L-Aspartate + Carbamoylphosphate → N-Carbamoyl-L-aspartate + Phosphate + H+ | cytosol | 2.1.3.2 | mauu:NCTC10437_02501 | -
Dihydroorotase | H+ + N-Carbamoyl-L-aspartate ⇌ S-Dihydroorotate + H2O | cytosol | 3.5.2.3 | hale:G3A49_12085 or mmc:Mmcs_2364 | -
(S)-dihydroorotate:quinone oxidoreductase | S-Dihydroorotate + Chinone ⇌ Orotate + Quinol | cytosol | 1.3.5.2 | msa:Mycsm_03818 | -
OPRT | PPi + H+ + Orotidylic acid ⇌ PRPP + Orotate | cytosol | 2.4.2.10 | myv:G155_29155 | -
ODCase | Orotidylic acid + H+ → CO2 + UMP | cytosol | 4.1.1.23 | mye:AB431_13210 | -
5'-Nucleotidase (Dcmp) | H2O + dCMP → Phosphate + Deoxycytidine | cytosol | 3.1.3.-, 3.1.3.5 | ibu:IB211_02952c or cfi:Celf_1653 or bana:BARAN1_0251 | -
2',3'-Cyclic UMP 3'-nucleotidohydrolase | 2',3'-Cyclic UMP + H2O ⇌ 3'-UMP + H+ | cytosol | 3.1.4.16 | ibu:IB211_02952c | -
3'-nucleotidase (3'-UMP) | H2O + 3'-UMP → Phosphate + Uridine | cytosol | 3.1.3.6 | ibu:IB211_02952c | -
Cytidine-5'-Monophosphate Phosphohydrolase | H2O + CMP → Phosphate + Cytidine | cytosol | 3.1.3.5, 3.1.3.91 | ibu:IB211_02952c or cfi:Celf_1653 or bana:BARAN1_0251 | -
2',3'-Cyclic CMP 3'-nucleotidohydrolase | 2',3'-Cyclic CMP + H2O ⇌ 3'-CMP + H+ | cytosol | 3.1.4.16 | ibu:IB211_02952c | -
3'-nucleotidase (3'-cMP) | H2O + 3'-CMP → Phosphate + Cytidine | cytosol | 3.1.3.6 | ibu:IB211_02952c | -
P1,P4-Bis(5'-Uridyl)-Tetraphosphate Uridylohydrolase | UppppU + H2O → UTP + H+ + UMP | cytosol | 3.6.1.17 | tth:TT_C1859 | -

Subsystem: Pyrimidine metabolism